MapMan bin: RNA processing > organelle machinery > pre-mRNA splicing > mitochondrial RNA splicing > group-II intron splicing > splicing factor (mPTH)
Species: Sequoiadendron giganteum
Database: MapMan bin assignment (PLAZA 5.0)
Identifier: 16.11.4.2.1.9
Parent bin: RNA processing > organelle machinery > pre-mRNA splicing > mitochondrial RNA splicing > group-II intron splicing

Genes assigned to this bin (1):
- SEGI_25960
